Pathway: Virion - Herpesvirus - Penaeus japonicus (kuruma prawn)
KEGG pathway pja03266
Organism: Penaeus japonicus (kuruma prawn) (Eukaryotes > Animals > other Arthropods > Crustaceans)
Genes are placed on KEGG's reference pathway by orthology. The organism may not use every step.
Class: Genetic Information Processing > Information processing in viruses

[Genes]
  Ide (122262577): insulysin [K01408; EC 3.4.24.56]
  LOC122260606 (122260606): integrin alpha 5 [K06484]
  Lerp (122243669): insulin-like growth factor 2 receptor [K06564]
